RNA biosynthesis > RNA polymerase II-dependent transcription > transcription elongation > PAF1C transcription initiation and elongation complex > component ELF7/PAF1
Lactuca sativa, MapMan bin assignment (PLAZA 5.0)

Identifier: 15.3.5.1.1
Parent bin: RNA biosynthesis > RNA polymerase II-dependent transcription > transcription elongation > PAF1C transcription initiation and elongation complex

Genes assigned to this bin (3):
- Lsat_1_v5_gn_1_36740
- Lsat_1_v5_gn_4_97461
- Lsat_1_v5_gn_6_46660
